indole-3-acetate biosynthesis I

Organism: Solanum pennellii
Source: SpennelliiCyc enzyme list, placed on PMN pathways by enzyme name (computationally predicted pathway/genome database)

Steps:
1. L-tryptophan + pyruvate <=> L-alanine + (indol-3-yl)pyruvate (EC 2.6.1.99; RXN-10139)
   no enzyme is linked to this step in the database
2. (indol-3-yl)pyruvate + NADPH + dioxygen + H+ => (indol-3-yl)acetate + CO2 + NADP+ + H2O (EC 1.14.13.168; RXNDQC-2)
   enzyme: indole-3-pyruvate monooxygenase, encoded by Sopen06g035120, Sopen08g022020, Sopen09g025350, Sopen09g025400, Sopen09g029280, Sopen09g034070, Sopen09g034760, Sopen06g002890, Sopen06g024050

Genes (9): Sopen06g035120, Sopen08g022020, Sopen09g025350, Sopen09g025400, Sopen09g029280, Sopen09g034070, Sopen09g034760, Sopen06g002890, Sopen06g024050

Identifier: PWYDQC-4
Synonyms: auxin biosynthesis; IPA auxin biosynthesis; IAA biosynthesis I; indole-3-acetic acid biosynthesis I
Pathway class: Auxin Biosynthesis
Evidence in the reference record: computational

Summary (from the reference record of this pathway):
The phytohormone family of auxins regulates many plant biological processes including cell division, elongation, differentiation, root initiation, tropic responses, flowering, fruit ripening, and senescence [PMID 15749753]. Indole-3-acetic acid (IAA) is the most abundant natural plant auxin. This is the main tryptophan-dependent pathway for auxin biosynthesis in Arabidopsis thaliana and most likely other plants as well [PMID 22025724, 22155950]. Prior to the work of [PMID 22025724], each of the 2 reactions in this pathway were believed to participate in separate tryptophan-dependent pathways for auxin synthesis, one involving indole-3-pyruvate (IPA) and one involving a tryptamine intermediate (see indole-3-acetate biosynthesis II for a diagram that integrates the various pathway that have been suggested for IAA biosynthesis). However, it has now been shown that both enzymes participate in a simple pathway that generates indole-3-acetate from L-tryptophan in two steps [PMID 22025724]. Studies of Arabidopsis mutants indicate that indole acetaldehyde, previously considered an intermediate in the conversion of IPA to IAA, is not formed [PMID 22025724]. The pathway has been confirmed in several ways, including expression of the Arabidopsis YUC2 protein in E coli [PMID 22025724]. Mutations in the orthologous maize genes spi1 and vt2 greatly reduce auxin levels and have severe phenotypes, indicating that this pathway is important in maize as well [PMID 18799737, 21335375]. Double spi1/vt2 mutants have the same reduction in auxin levels as the vt2 single mutant, supporting the conclusion that these genes function in the same pathway [PMID 21335375].
